Transport in Lelliottia amnigena (part 1 of 4)
Subsystem of Lelliottia_amnigena_S43_bc43_testmultiplegenomes (TheMEMOLab/SalmonMicrobialGenomeAtlas_SMGA), a genome-scale metabolic model of Lelliottia amnigena. It holds 205 reactions and 679 genes.
The model file names no subsystems; reactions are grouped by the subsystem or pathway that their identifiers have in BiGG, VMH, KEGG or MetaCyc, so a group may be only a fragment of its pathway.

reaction | equation | compartment | EC | gene rule | PMID
R_rxn02005: trehalose transport via PEP Pyr PTS | Trehalose [extracellular space] + Phosphoenolpyruvate [cytosol] <=> Pyruvate [cytosol] + Alpha,alpha'-Trehalose 6-phosphate [cytosol] | several | - | (Lelliottia_amnigena_S43_bc43__testmultiplegenomes.RAST.CDS.5326 or Lelliottia_amnigena_S43_bc43__testmultiplegenomes.RAST.CDS.5325) or (Lelliottia_amnigena_S43_bc43__testmultiplegenomes.RAST.CDS.5326 or Lelliottia_amnigena_S43_bc43__testmultiplegenomes.RAST.CDS.5325) or Lelliottia_amnigena_S43_bc43__testmultiplegenomes.RAST.CDS.2644 | -
R_rxn05469: pyruvate reversible transport via proton symport | H+ [extracellular space] + Pyruvate [extracellular space] <=> H+ [cytosol] + Pyruvate [cytosol] | several | - | Lelliottia_amnigena_S43_bc43__testmultiplegenomes.RAST.CDS.5460 | -
R_rxn05485: N Acetyl D glucosamine transport via PEP Pyr PTS | N-Acetyl-D-glucosamine [extracellular space] + Phosphoenolpyruvate [cytosol] <=> Pyruvate [cytosol] + N-Acetyl-D-glucosamine 6-phosphate [cytosol] | several | - | Lelliottia_amnigena_S43_bc43__testmultiplegenomes.RAST.CDS.2644 | -
R_rxn05501: arbutin transport via PEP Pyr PTS | Arbutin [extracellular space] + Phosphoenolpyruvate [cytosol] <=> Pyruvate [cytosol] + Arbutin 6-phosphate [cytosol] | several | - | (Lelliottia_amnigena_S43_bc43__testmultiplegenomes.RAST.CDS.3161 or Lelliottia_amnigena_S43_bc43__testmultiplegenomes.RAST.CDS.3162 or Lelliottia_amnigena_S43_bc43__testmultiplegenomes.RAST.CDS.3160) or Lelliottia_amnigena_S43_bc43__testmultiplegenomes.RAST.CDS.2644 or (Lelliottia_amnigena_S43_bc43__testmultiplegenomes.RAST.CDS.3162 or Lelliottia_amnigena_S43_bc43__testmultiplegenomes.RAST.CDS.3161 or Lelliottia_amnigena_S43_bc43__testmultiplegenomes.RAST.CDS.3160) | -
R_rxn05518: cellobiose transport via PEP Pyr PTS | Cellobiose [extracellular space] + Phosphoenolpyruvate [cytosol] <=> Pyruvate [cytosol] + 6-Phospho-beta-D-glucosyl-(1,4)-D-glucose [cytosol] | several | - | (Lelliottia_amnigena_S43_bc43__testmultiplegenomes.RAST.CDS.280 or Lelliottia_amnigena_S43_bc43__testmultiplegenomes.RAST.CDS.2101 or Lelliottia_amnigena_S43_bc43__testmultiplegenomes.RAST.CDS.5174) or (Lelliottia_amnigena_S43_bc43__testmultiplegenomes.RAST.CDS.3161 or Lelliottia_amnigena_S43_bc43__testmultiplegenomes.RAST.CDS.3162 or Lelliottia_amnigena_S43_bc43__testmultiplegenomes.RAST.CDS.3160) or (Lelliottia_amnigena_S43_bc43__testmultiplegenomes.RAST.CDS.3162 or Lelliottia_amnigena_S43_bc43__testmultiplegenomes.RAST.CDS.3161 or Lelliottia_amnigena_S43_bc43__testmultiplegenomes.RAST.CDS.3160) or (Lelliottia_amnigena_S43_bc43__testmultiplegenomes.RAST.CDS.5480 or Lelliottia_amnigena_S43_bc43__testmultiplegenomes.RAST.CDS.2721 or Lelliottia_amnigena_S43_bc43__testmultiplegenomes.RAST.CDS.5173 or Lelliottia_amnigena_S43_bc43__testmultiplegenomes.RAST.CDS.2720 or Lelliottia_amnigena_S43_bc43__testmultiplegenomes.RAST.CDS.6793 or Lelliottia_amnigena_S43_bc43__testmultiplegenomes.RAST.CDS.5481 or Lelliottia_amnigena_S43_bc43__testmultiplegenomes.RAST.CDS.6797 or Lelliottia_amnigena_S43_bc43__testmultiplegenomes.RAST.CDS.3346 or Lelliottia_amnigena_S43_bc43__testmultiplegenomes.RAST.CDS.5172 or Lelliottia_amnigena_S43_bc43__testmultiplegenomes.RAST.CDS.6794 or Lelliottia_amnigena_S43_bc43__testmultiplegenomes.RAST.CDS.6796 or Lelliottia_amnigena_S43_bc43__testmultiplegenomes.RAST.CDS.3348 or Lelliottia_amnigena_S43_bc43__testmultiplegenomes.RAST.CDS.3349 or Lelliottia_amnigena_S43_bc43__testmultiplegenomes.RAST.CDS.6795 or Lelliottia_amnigena_S43_bc43__testmultiplegenomes.RAST.CDS.3347 or Lelliottia_amnigena_S43_bc43__testmultiplegenomes.RAST.CDS.5171 or Lelliottia_amnigena_S43_bc43__testmultiplegenomes.RAST.CDS.2719) or Lelliottia_amnigena_S43_bc43__testmultiplegenomes.RAST.CDS.5167 | -
R_rxn05560: D fructose transport via PEP Pyr PTS | D-Fructose [extracellular space] + Phosphoenolpyruvate [cytosol] <=> Pyruvate [cytosol] + D-Fructose 1-phosphate [cytosol] | several | - | Lelliottia_amnigena_S43_bc43__testmultiplegenomes.RAST.CDS.1242 or Lelliottia_amnigena_S43_bc43__testmultiplegenomes.RAST.CDS.2644 or Lelliottia_amnigena_S43_bc43__testmultiplegenomes.RAST.CDS.1242 or (Lelliottia_amnigena_S43_bc43__testmultiplegenomes.RAST.CDS.1239 or Lelliottia_amnigena_S43_bc43__testmultiplegenomes.RAST.CDS.1240) or (Lelliottia_amnigena_S43_bc43__testmultiplegenomes.RAST.CDS.1240 or Lelliottia_amnigena_S43_bc43__testmultiplegenomes.RAST.CDS.1239) | -
R_rxn05567: Galactitol transport via PEP Pyr PTS | Galactitol [extracellular space] + Phosphoenolpyruvate [cytosol] <=> Pyruvate [cytosol] + Galactitol 1-phosphate [cytosol] | several | - | Lelliottia_amnigena_S43_bc43__testmultiplegenomes.RAST.CDS.2644 | -
R_rxn05569: D glucosamine transport via PEP Pyr PTS | D-Glucosamine [extracellular space] + Phosphoenolpyruvate [cytosol] <=> Pyruvate [cytosol] + D-Glucosamine 6-phosphate [cytosol] | several | - | Lelliottia_amnigena_S43_bc43__testmultiplegenomes.RAST.CDS.2644 | -
R_rxn05607: maltose transport via PEP Pyr PTS | Maltose [extracellular space] + Phosphoenolpyruvate [cytosol] <=> Pyruvate [cytosol] + Maltose 6'-phosphate [cytosol] | several | - | Lelliottia_amnigena_S43_bc43__testmultiplegenomes.RAST.CDS.221 or Lelliottia_amnigena_S43_bc43__testmultiplegenomes.RAST.CDS.2644 or (Lelliottia_amnigena_S43_bc43__testmultiplegenomes.RAST.CDS.7766 or Lelliottia_amnigena_S43_bc43__testmultiplegenomes.RAST.CDS.7765 or Lelliottia_amnigena_S43_bc43__testmultiplegenomes.RAST.CDS.7764 or Lelliottia_amnigena_S43_bc43__testmultiplegenomes.RAST.CDS.2777 or Lelliottia_amnigena_S43_bc43__testmultiplegenomes.RAST.CDS.2778) or (Lelliottia_amnigena_S43_bc43__testmultiplegenomes.RAST.CDS.5130 or Lelliottia_amnigena_S43_bc43__testmultiplegenomes.RAST.CDS.5131) or (Lelliottia_amnigena_S43_bc43__testmultiplegenomes.RAST.CDS.5131 or Lelliottia_amnigena_S43_bc43__testmultiplegenomes.RAST.CDS.5130) or (Lelliottia_amnigena_S43_bc43__testmultiplegenomes.RAST.CDS.7765 or Lelliottia_amnigena_S43_bc43__testmultiplegenomes.RAST.CDS.7766 or Lelliottia_amnigena_S43_bc43__testmultiplegenomes.RAST.CDS.2777 or Lelliottia_amnigena_S43_bc43__testmultiplegenomes.RAST.CDS.2778 or Lelliottia_amnigena_S43_bc43__testmultiplegenomes.RAST.CDS.7764) | -
R_rxn05610: D mannose transport via PEP Pyr PTS | D-Mannose [extracellular space] + Phosphoenolpyruvate [cytosol] <=> Pyruvate [cytosol] + D-Mannose 6-phosphate [cytosol] | several | - | (Lelliottia_amnigena_S43_bc43__testmultiplegenomes.RAST.CDS.2418 or Lelliottia_amnigena_S43_bc43__testmultiplegenomes.RAST.CDS.2417) or Lelliottia_amnigena_S43_bc43__testmultiplegenomes.RAST.CDS.2644 or Lelliottia_amnigena_S43_bc43__testmultiplegenomes.RAST.CDS.2415 or Lelliottia_amnigena_S43_bc43__testmultiplegenomes.RAST.CDS.2415 or Lelliottia_amnigena_S43_bc43__testmultiplegenomes.RAST.CDS.2416 | -
R_rxn08879: Mannose 6 phosphate transport via phosphate antiport periplasm | 2 Phosphate [cytosol] + D-Mannose 6-phosphate [extracellular space] <=> 2 Phosphate [extracellular space] + D-Mannose 6-phosphate [cytosol] | several | - | Lelliottia_amnigena_S43_bc43__testmultiplegenomes.RAST.CDS.5159 | -
R_rxn05617: mannitol transport via PEP Pyr PTS | D-Mannitol [extracellular space] + Phosphoenolpyruvate [cytosol] <=> Pyruvate [cytosol] + D-Mannitol 1-phosphate [cytosol] | several | - | Lelliottia_amnigena_S43_bc43__testmultiplegenomes.RAST.CDS.2644 or (Lelliottia_amnigena_S43_bc43__testmultiplegenomes.RAST.CDS.411 or Lelliottia_amnigena_S43_bc43__testmultiplegenomes.RAST.CDS.413 or Lelliottia_amnigena_S43_bc43__testmultiplegenomes.RAST.CDS.409 or Lelliottia_amnigena_S43_bc43__testmultiplegenomes.RAST.CDS.410 or Lelliottia_amnigena_S43_bc43__testmultiplegenomes.RAST.CDS.412) or (Lelliottia_amnigena_S43_bc43__testmultiplegenomes.RAST.CDS.411 or Lelliottia_amnigena_S43_bc43__testmultiplegenomes.RAST.CDS.413 or Lelliottia_amnigena_S43_bc43__testmultiplegenomes.RAST.CDS.409 or Lelliottia_amnigena_S43_bc43__testmultiplegenomes.RAST.CDS.412 or Lelliottia_amnigena_S43_bc43__testmultiplegenomes.RAST.CDS.410) or (Lelliottia_amnigena_S43_bc43__testmultiplegenomes.RAST.CDS.409 or Lelliottia_amnigena_S43_bc43__testmultiplegenomes.RAST.CDS.412 or Lelliottia_amnigena_S43_bc43__testmultiplegenomes.RAST.CDS.410 or Lelliottia_amnigena_S43_bc43__testmultiplegenomes.RAST.CDS.411 or Lelliottia_amnigena_S43_bc43__testmultiplegenomes.RAST.CDS.413) | -
R_rxn05647: salicin transport via PEP Pyr PTS | Salicin [extracellular space] + Phosphoenolpyruvate [cytosol] <=> Pyruvate [cytosol] + salc6p [cytosol] | several | - | Lelliottia_amnigena_S43_bc43__testmultiplegenomes.RAST.CDS.2644 or (Lelliottia_amnigena_S43_bc43__testmultiplegenomes.RAST.CDS.3162 or Lelliottia_amnigena_S43_bc43__testmultiplegenomes.RAST.CDS.3161 or Lelliottia_amnigena_S43_bc43__testmultiplegenomes.RAST.CDS.3160) or (Lelliottia_amnigena_S43_bc43__testmultiplegenomes.RAST.CDS.3162 or Lelliottia_amnigena_S43_bc43__testmultiplegenomes.RAST.CDS.3161 or Lelliottia_amnigena_S43_bc43__testmultiplegenomes.RAST.CDS.3160) | -
R_rxn05655: sucrose transport via PEP Pyr PTS | Sucrose [extracellular space] + Phosphoenolpyruvate [cytosol] <=> Pyruvate [cytosol] + Sucrose 6-phosphate [cytosol] | several | - | (Lelliottia_amnigena_S43_bc43__testmultiplegenomes.RAST.CDS.1565 or Lelliottia_amnigena_S43_bc43__testmultiplegenomes.RAST.CDS.1566 or Lelliottia_amnigena_S43_bc43__testmultiplegenomes.RAST.CDS.1568 or Lelliottia_amnigena_S43_bc43__testmultiplegenomes.RAST.CDS.1567) or (Lelliottia_amnigena_S43_bc43__testmultiplegenomes.RAST.CDS.1567 or Lelliottia_amnigena_S43_bc43__testmultiplegenomes.RAST.CDS.1568 or Lelliottia_amnigena_S43_bc43__testmultiplegenomes.RAST.CDS.1566 or Lelliottia_amnigena_S43_bc43__testmultiplegenomes.RAST.CDS.1565) or Lelliottia_amnigena_S43_bc43__testmultiplegenomes.RAST.CDS.2644 | -
R_rxn08048: N acetylmuramate transport via PEP Pyr PTS periplasm | N-Acetylmuramate [extracellular space] + Phosphoenolpyruvate [cytosol] <=> Pyruvate [cytosol] + N-acetylmuramate 6-phosphate [cytosol] | several | - | (Lelliottia_amnigena_S43_bc43__testmultiplegenomes.RAST.CDS.2840 or Lelliottia_amnigena_S43_bc43__testmultiplegenomes.RAST.CDS.2839) or (Lelliottia_amnigena_S43_bc43__testmultiplegenomes.RAST.CDS.2839 or Lelliottia_amnigena_S43_bc43__testmultiplegenomes.RAST.CDS.2840) | -
R_rxn09242: D sorbitol transport via PEP Pyr PTS periplasm | D-Sorbitol [extracellular space] + Phosphoenolpyruvate [cytosol] <=> Pyruvate [cytosol] + D-Sorbitol 6-phosphate [cytosol] | several | - | Lelliottia_amnigena_S43_bc43__testmultiplegenomes.RAST.CDS.2644 | -
R_rxn27342: transport of chitobiose | N,N'-diacetylchitobiose [extracellular space] + Phosphoenolpyruvate [cytosol] <=> Pyruvate [cytosol] + Chitobiose-6-phosphate [cytosol] | several | - | Lelliottia_amnigena_S43_bc43__testmultiplegenomes.RAST.CDS.7526 or Lelliottia_amnigena_S43_bc43__testmultiplegenomes.RAST.CDS.7527 or Lelliottia_amnigena_S43_bc43__testmultiplegenomes.RAST.CDS.7525 | -
R_rxn05145: phosphate transporting ATPase | ATP [cytosol] + H2O [cytosol] + Phosphate [extracellular space] => H+ [cytosol] + ADP [cytosol] + 2 Phosphate [cytosol] | several | 3.6.3.27, 3.A.1.7.-, 7.3.2.1 | (Lelliottia_amnigena_S43_bc43__testmultiplegenomes.RAST.CDS.5094 or Lelliottia_amnigena_S43_bc43__testmultiplegenomes.RAST.CDS.5093) or (Lelliottia_amnigena_S43_bc43__testmultiplegenomes.RAST.CDS.5096 or Lelliottia_amnigena_S43_bc43__testmultiplegenomes.RAST.CDS.5095) or Lelliottia_amnigena_S43_bc43__testmultiplegenomes.RAST.CDS.5098 or (Lelliottia_amnigena_S43_bc43__testmultiplegenomes.RAST.CDS.1814 or Lelliottia_amnigena_S43_bc43__testmultiplegenomes.RAST.CDS.6717) or Lelliottia_amnigena_S43_bc43__testmultiplegenomes.RAST.CDS.5097 | -
R_rxn05148: Heme transport via ABC system | ATP [cytosol] + H2O [cytosol] + Protoheme [extracellular space] <=> H+ [cytosol] + ADP [cytosol] + Phosphate [cytosol] + Protoheme [cytosol] | several | - | unknown gene | -
R_rxn05149: ABC type manganese permease complex | ATP [cytosol] + H2O [cytosol] + Manganese [extracellular space] => H+ [cytosol] + ADP [cytosol] + Phosphate [cytosol] + Manganese [cytosol] | several | 3.6.3.35, 3.A.1.15.-, 7.2.2.c | Lelliottia_amnigena_S43_bc43__testmultiplegenomes.RAST.CDS.6439 and Lelliottia_amnigena_S43_bc43__testmultiplegenomes.RAST.CDS.6441 and Lelliottia_amnigena_S43_bc43__testmultiplegenomes.RAST.CDS.6440 and (Lelliottia_amnigena_S43_bc43__testmultiplegenomes.RAST.CDS.6443 or Lelliottia_amnigena_S43_bc43__testmultiplegenomes.RAST.CDS.6442) | -
R_rxn05152: ATP phosphohydrolase polar amino acid importing | ATP [cytosol] + H2O [cytosol] + L-Aspartate [extracellular space] => H+ [cytosol] + ADP [cytosol] + Phosphate [cytosol] + L-Aspartate [cytosol] | several | 3.6.3.21 | Lelliottia_amnigena_S43_bc43__testmultiplegenomes.RAST.CDS.6524 or Lelliottia_amnigena_S43_bc43__testmultiplegenomes.RAST.CDS.6527 or (Lelliottia_amnigena_S43_bc43__testmultiplegenomes.RAST.CDS.6525 or Lelliottia_amnigena_S43_bc43__testmultiplegenomes.RAST.CDS.6526) or (Lelliottia_amnigena_S43_bc43__testmultiplegenomes.RAST.CDS.6529 or Lelliottia_amnigena_S43_bc43__testmultiplegenomes.RAST.CDS.6528) | -
R_rxn05217: TRANS RXNBWI 115637cemaizeexpL ASPARTATE | L-Aspartate [extracellular space] + H+ [extracellular space] <=> H+ [cytosol] + L-Aspartate [cytosol] | several | - | Lelliottia_amnigena_S43_bc43__testmultiplegenomes.RAST.CDS.165 or Lelliottia_amnigena_S43_bc43__testmultiplegenomes.RAST.CDS.165 | -
R_rxn05153: sulfate transporting ATPase | ATP [cytosol] + H2O [cytosol] + Sulfate [extracellular space] => H+ [cytosol] + ADP [cytosol] + Phosphate [cytosol] + Sulfate [cytosol] | several | 3.6.3.25 | (Lelliottia_amnigena_S43_bc43__testmultiplegenomes.RAST.CDS.2652 and Lelliottia_amnigena_S43_bc43__testmultiplegenomes.RAST.CDS.2653 and Lelliottia_amnigena_S43_bc43__testmultiplegenomes.RAST.CDS.2651) or Lelliottia_amnigena_S43_bc43__testmultiplegenomes.RAST.CDS.2640 | -
R_rxn05651: sulfate transport in via proton symport | H+ [extracellular space] + Sulfate [extracellular space] <=> H+ [cytosol] + Sulfate [cytosol] | several | 2.A.53.-.- | Lelliottia_amnigena_S43_bc43__testmultiplegenomes.RAST.CDS.1289 or Lelliottia_amnigena_S43_bc43__testmultiplegenomes.RAST.CDS.1286 or Lelliottia_amnigena_S43_bc43__testmultiplegenomes.RAST.CDS.1288 or Lelliottia_amnigena_S43_bc43__testmultiplegenomes.RAST.CDS.1287 | -
R_rxn05154: ATP phosphohydrolase polar amino acid importing | ATP [cytosol] + H2O [cytosol] + L-Arginine [extracellular space] => H+ [cytosol] + ADP [cytosol] + Phosphate [cytosol] + L-Arginine [cytosol] | several | 3.6.3.21, 3.A.1.3.- | Lelliottia_amnigena_S43_bc43__testmultiplegenomes.RAST.CDS.6881 or (Lelliottia_amnigena_S43_bc43__testmultiplegenomes.RAST.CDS.6884 or Lelliottia_amnigena_S43_bc43__testmultiplegenomes.RAST.CDS.6883) or Lelliottia_amnigena_S43_bc43__testmultiplegenomes.RAST.CDS.6880 or Lelliottia_amnigena_S43_bc43__testmultiplegenomes.RAST.CDS.6882 or (Lelliottia_amnigena_S43_bc43__testmultiplegenomes.RAST.CDS.6878 or Lelliottia_amnigena_S43_bc43__testmultiplegenomes.RAST.CDS.6879) | -
R_rxn05303: TRANS RXNBWI 115637cemaizeexpARG | L-Arginine [extracellular space] + H+ [extracellular space] <=> H+ [cytosol] + L-Arginine [cytosol] | several | - | unknown gene | -
R_rxn08153: arginineornithine antiporter periplasm | L-Arginine [extracellular space] + Ornithine [cytosol] <=> Ornithine [extracellular space] + L-Arginine [cytosol] | several | - | Lelliottia_amnigena_S43_bc43__testmultiplegenomes.RAST.CDS.7819 or Lelliottia_amnigena_S43_bc43__testmultiplegenomes.RAST.CDS.5357 or Lelliottia_amnigena_S43_bc43__testmultiplegenomes.RAST.CDS.7820 or Lelliottia_amnigena_S43_bc43__testmultiplegenomes.RAST.CDS.5358 or Lelliottia_amnigena_S43_bc43__testmultiplegenomes.RAST.CDS.5356 | -
R_rxn05156: ornithine transport via ABC system | ATP [cytosol] + H2O [cytosol] + Ornithine [extracellular space] => H+ [cytosol] + ADP [cytosol] + Phosphate [cytosol] + Ornithine [cytosol] | several | 3.6.3.21 | (Lelliottia_amnigena_S43_bc43__testmultiplegenomes.RAST.CDS.1421 or Lelliottia_amnigena_S43_bc43__testmultiplegenomes.RAST.CDS.1420 or Lelliottia_amnigena_S43_bc43__testmultiplegenomes.RAST.CDS.1422) or Lelliottia_amnigena_S43_bc43__testmultiplegenomes.RAST.CDS.1423 | -
R_rxn09214: putrescineornithine antiporter periplasm | Putrescine [extracellular space] + Ornithine [cytosol] <=> Ornithine [extracellular space] + Putrescine [cytosol] | several | - | Lelliottia_amnigena_S43_bc43__testmultiplegenomes.RAST.CDS.6574 or Lelliottia_amnigena_S43_bc43__testmultiplegenomes.RAST.CDS.6575 | -
R_rxn05155: ATP phosphohydrolase polar amino acid importing | ATP [cytosol] + H2O [cytosol] + L-Glutamine [extracellular space] => H+ [cytosol] + ADP [cytosol] + Phosphate [cytosol] + L-Glutamine [cytosol] | several | 3.6.3.21, 7.4.2.1 | Lelliottia_amnigena_S43_bc43__testmultiplegenomes.RAST.CDS.6768 or (Lelliottia_amnigena_S43_bc43__testmultiplegenomes.RAST.CDS.6772 or Lelliottia_amnigena_S43_bc43__testmultiplegenomes.RAST.CDS.6771) or (Lelliottia_amnigena_S43_bc43__testmultiplegenomes.RAST.CDS.6769 or Lelliottia_amnigena_S43_bc43__testmultiplegenomes.RAST.CDS.6770) | -
R_rxn09678: TRANS RXNBWI 115637cemaizeexpGLN | L-Glutamine [extracellular space] + H+ [extracellular space] <=> H+ [cytosol] + L-Glutamine [cytosol] | several | - | unknown gene | -
R_rxn05157: Urea ABC transport | ATP [cytosol] + H2O [cytosol] + Urea [extracellular space] => H+ [cytosol] + ADP [cytosol] + Phosphate [cytosol] + Urea [cytosol] | several | - | Lelliottia_amnigena_S43_bc43__testmultiplegenomes.RAST.CDS.1493 or (Lelliottia_amnigena_S43_bc43__testmultiplegenomes.RAST.CDS.1486 or Lelliottia_amnigena_S43_bc43__testmultiplegenomes.RAST.CDS.1487 or Lelliottia_amnigena_S43_bc43__testmultiplegenomes.RAST.CDS.1488) or (Lelliottia_amnigena_S43_bc43__testmultiplegenomes.RAST.CDS.1494 or Lelliottia_amnigena_S43_bc43__testmultiplegenomes.RAST.CDS.1495) or (Lelliottia_amnigena_S43_bc43__testmultiplegenomes.RAST.CDS.1496 or Lelliottia_amnigena_S43_bc43__testmultiplegenomes.RAST.CDS.1497) or (Lelliottia_amnigena_S43_bc43__testmultiplegenomes.RAST.CDS.1491 or Lelliottia_amnigena_S43_bc43__testmultiplegenomes.RAST.CDS.1490 or Lelliottia_amnigena_S43_bc43__testmultiplegenomes.RAST.CDS.1489 or Lelliottia_amnigena_S43_bc43__testmultiplegenomes.RAST.CDS.1492) | -
R_rxn05158: ATP phosphohydrolase glycerol 3 phosphate importing | ATP [cytosol] + H2O [cytosol] + Glycerol 3-phosphate [extracellular space] => H+ [cytosol] + ADP [cytosol] + Phosphate [cytosol] + Glycerol 3-phosphate [cytosol] | several | 3.6.3.20, 7.6.2.j | (Lelliottia_amnigena_S43_bc43__testmultiplegenomes.RAST.CDS.4553 or Lelliottia_amnigena_S43_bc43__testmultiplegenomes.RAST.CDS.4552) or (Lelliottia_amnigena_S43_bc43__testmultiplegenomes.RAST.CDS.4560 or Lelliottia_amnigena_S43_bc43__testmultiplegenomes.RAST.CDS.4561 or Lelliottia_amnigena_S43_bc43__testmultiplegenomes.RAST.CDS.4559) or (Lelliottia_amnigena_S43_bc43__testmultiplegenomes.RAST.CDS.4554 or Lelliottia_amnigena_S43_bc43__testmultiplegenomes.RAST.CDS.4556 or Lelliottia_amnigena_S43_bc43__testmultiplegenomes.RAST.CDS.4555) or (Lelliottia_amnigena_S43_bc43__testmultiplegenomes.RAST.CDS.4557 or Lelliottia_amnigena_S43_bc43__testmultiplegenomes.RAST.CDS.4558) | -
R_rxn05578: TRANS RXNBWI 115531ce | Glycerol 3-phosphate [extracellular space] + H+ [extracellular space] <=> H+ [cytosol] + Glycerol 3-phosphate [cytosol] | several | - | Lelliottia_amnigena_S43_bc43__testmultiplegenomes.RAST.CDS.1324 or Lelliottia_amnigena_S43_bc43__testmultiplegenomes.RAST.CDS.1325 | -
R_rxn05160: monosaccharide transporting ATPase | ATP [cytosol] + H2O [cytosol] + D-Ribose [extracellular space] => H+ [cytosol] + ADP [cytosol] + Phosphate [cytosol] + D-Ribose [cytosol] | several | 3.6.3.17 | (Lelliottia_amnigena_S43_bc43__testmultiplegenomes.RAST.CDS.5054 or Lelliottia_amnigena_S43_bc43__testmultiplegenomes.RAST.CDS.5053 or Lelliottia_amnigena_S43_bc43__testmultiplegenomes.RAST.CDS.5052) or Lelliottia_amnigena_S43_bc43__testmultiplegenomes.RAST.CDS.5051 or Lelliottia_amnigena_S43_bc43__testmultiplegenomes.RAST.CDS.5056 or Lelliottia_amnigena_S43_bc43__testmultiplegenomes.RAST.CDS.5055 | -
R_rxn05162: D galactose transport via ABC system | ATP [cytosol] + H2O [cytosol] + D-Galactose [extracellular space] => H+ [cytosol] + ADP [cytosol] + Phosphate [cytosol] + D-Galactose [cytosol] | several | - | Lelliottia_amnigena_S43_bc43__testmultiplegenomes.RAST.CDS.1226 or Lelliottia_amnigena_S43_bc43__testmultiplegenomes.RAST.CDS.1225 or Lelliottia_amnigena_S43_bc43__testmultiplegenomes.RAST.CDS.1224 | -
R_rxn05566: D galactose transport in via proton symport | D-Galactose [extracellular space] + H+ [extracellular space] <=> H+ [cytosol] + D-Galactose [cytosol] | several | - | Lelliottia_amnigena_S43_bc43__testmultiplegenomes.RAST.CDS.3506 | -
R_rxn05163: putrescine transport via ABC system | ATP [cytosol] + H2O [cytosol] + Putrescine [extracellular space] => H+ [cytosol] + ADP [cytosol] + Phosphate [cytosol] + Putrescine [cytosol] | several | 3.6.3.31 | (Lelliottia_amnigena_S43_bc43__testmultiplegenomes.RAST.CDS.6871 and Lelliottia_amnigena_S43_bc43__testmultiplegenomes.RAST.CDS.6870 and (Lelliottia_amnigena_S43_bc43__testmultiplegenomes.RAST.CDS.6868 or Lelliottia_amnigena_S43_bc43__testmultiplegenomes.RAST.CDS.6869)) or (Lelliottia_amnigena_S43_bc43__testmultiplegenomes.RAST.CDS.7367 or Lelliottia_amnigena_S43_bc43__testmultiplegenomes.RAST.CDS.7364 or Lelliottia_amnigena_S43_bc43__testmultiplegenomes.RAST.CDS.7365) or (Lelliottia_amnigena_S43_bc43__testmultiplegenomes.RAST.CDS.7363 or Lelliottia_amnigena_S43_bc43__testmultiplegenomes.RAST.CDS.7362 or Lelliottia_amnigena_S43_bc43__testmultiplegenomes.RAST.CDS.7361) or Lelliottia_amnigena_S43_bc43__testmultiplegenomes.RAST.CDS.6867 or Lelliottia_amnigena_S43_bc43__testmultiplegenomes.RAST.CDS.7371 or (Lelliottia_amnigena_S43_bc43__testmultiplegenomes.RAST.CDS.7368 or Lelliottia_amnigena_S43_bc43__testmultiplegenomes.RAST.CDS.7370) | -
R_rxn05164: ATP phosphohydrolase polar amino acid importing | ATP [cytosol] + H2O [cytosol] + L-Histidine [extracellular space] => H+ [cytosol] + ADP [cytosol] + Phosphate [cytosol] + L-Histidine [cytosol] | several | 3.6.3.21 | Lelliottia_amnigena_S43_bc43__testmultiplegenomes.RAST.CDS.1423 or (Lelliottia_amnigena_S43_bc43__testmultiplegenomes.RAST.CDS.1420 or Lelliottia_amnigena_S43_bc43__testmultiplegenomes.RAST.CDS.1422 or Lelliottia_amnigena_S43_bc43__testmultiplegenomes.RAST.CDS.1421) | -
R_rxn05299: TRANS RXNBWI 115637cemaizeexpHIS | H+ [extracellular space] + L-Histidine [extracellular space] <=> H+ [cytosol] + L-Histidine [cytosol] | several | - | unknown gene | -
R_rxn05167: D xylose transport via ABC system | ATP [cytosol] + H2O [cytosol] + D-Xylose [extracellular space] => H+ [cytosol] + ADP [cytosol] + Phosphate [cytosol] + D-Xylose [cytosol] | several | - | Lelliottia_amnigena_S43_bc43__testmultiplegenomes.RAST.CDS.377 or Lelliottia_amnigena_S43_bc43__testmultiplegenomes.RAST.CDS.378 or Lelliottia_amnigena_S43_bc43__testmultiplegenomes.RAST.CDS.379 | -
R_rxn05671: D xylose transport in via proton symport | H+ [extracellular space] + D-Xylose [extracellular space] <=> H+ [cytosol] + D-Xylose [cytosol] | several | - | Lelliottia_amnigena_S43_bc43__testmultiplegenomes.RAST.CDS.2750 | -
R_rxn05170: TRANS RXNAVI 26732cebrachyexpCPD 3609 | ATP [cytosol] + H2O [cytosol] + Maltose [extracellular space] => H+ [cytosol] + ADP [cytosol] + Phosphate [cytosol] + Maltose [cytosol] | several | 3.6.3.18, 3.6.3.19, 3.A.1.1.- | (Lelliottia_amnigena_S43_bc43__testmultiplegenomes.RAST.CDS.225 or Lelliottia_amnigena_S43_bc43__testmultiplegenomes.RAST.CDS.224) or (Lelliottia_amnigena_S43_bc43__testmultiplegenomes.RAST.CDS.3365 or Lelliottia_amnigena_S43_bc43__testmultiplegenomes.RAST.CDS.5986) or Lelliottia_amnigena_S43_bc43__testmultiplegenomes.RAST.CDS.221 or (Lelliottia_amnigena_S43_bc43__testmultiplegenomes.RAST.CDS.226 or Lelliottia_amnigena_S43_bc43__testmultiplegenomes.RAST.CDS.227) or (Lelliottia_amnigena_S43_bc43__testmultiplegenomes.RAST.CDS.5986 or Lelliottia_amnigena_S43_bc43__testmultiplegenomes.RAST.CDS.3363 or Lelliottia_amnigena_S43_bc43__testmultiplegenomes.RAST.CDS.3364) or (Lelliottia_amnigena_S43_bc43__testmultiplegenomes.RAST.CDS.223 or Lelliottia_amnigena_S43_bc43__testmultiplegenomes.RAST.CDS.222) or (Lelliottia_amnigena_S43_bc43__testmultiplegenomes.RAST.CDS.229 or Lelliottia_amnigena_S43_bc43__testmultiplegenomes.RAST.CDS.228) | -
R_rxn05173: L arabinose transport via ABC system | ATP [cytosol] + H2O [cytosol] + L-Arabinose [extracellular space] => H+ [cytosol] + ADP [cytosol] + Phosphate [cytosol] + L-Arabinose [cytosol] | several | - | (Lelliottia_amnigena_S43_bc43__testmultiplegenomes.RAST.CDS.653 or Lelliottia_amnigena_S43_bc43__testmultiplegenomes.RAST.CDS.650 or Lelliottia_amnigena_S43_bc43__testmultiplegenomes.RAST.CDS.652 or Lelliottia_amnigena_S43_bc43__testmultiplegenomes.RAST.CDS.651) or (Lelliottia_amnigena_S43_bc43__testmultiplegenomes.RAST.CDS.648 or Lelliottia_amnigena_S43_bc43__testmultiplegenomes.RAST.CDS.645 or Lelliottia_amnigena_S43_bc43__testmultiplegenomes.RAST.CDS.649 or Lelliottia_amnigena_S43_bc43__testmultiplegenomes.RAST.CDS.647 or Lelliottia_amnigena_S43_bc43__testmultiplegenomes.RAST.CDS.646) or (Lelliottia_amnigena_S43_bc43__testmultiplegenomes.RAST.CDS.644 or Lelliottia_amnigena_S43_bc43__testmultiplegenomes.RAST.CDS.643 or Lelliottia_amnigena_S43_bc43__testmultiplegenomes.RAST.CDS.642 or Lelliottia_amnigena_S43_bc43__testmultiplegenomes.RAST.CDS.641) | -
R_rxn05500: L arabinose transport via proton symport | L-Arabinose [extracellular space] + H+ [extracellular space] <=> H+ [cytosol] + L-Arabinose [cytosol] | several | - | Lelliottia_amnigena_S43_bc43__testmultiplegenomes.RAST.CDS.3383 or Lelliottia_amnigena_S43_bc43__testmultiplegenomes.RAST.CDS.3382 | -
R_rxn05174: nickel transport via ABC system | ATP [cytosol] + H2O [cytosol] + Nickel [extracellular space] => H+ [cytosol] + ADP [cytosol] + Phosphate [cytosol] + Nickel [cytosol] | several | 3.6.3.24, 7.2.2.i | Lelliottia_amnigena_S43_bc43__testmultiplegenomes.RAST.CDS.7794 or (Lelliottia_amnigena_S43_bc43__testmultiplegenomes.RAST.CDS.7788 or Lelliottia_amnigena_S43_bc43__testmultiplegenomes.RAST.CDS.7787) or (Lelliottia_amnigena_S43_bc43__testmultiplegenomes.RAST.CDS.7792 or Lelliottia_amnigena_S43_bc43__testmultiplegenomes.RAST.CDS.7793 or Lelliottia_amnigena_S43_bc43__testmultiplegenomes.RAST.CDS.7791) or (Lelliottia_amnigena_S43_bc43__testmultiplegenomes.RAST.CDS.6424 or Lelliottia_amnigena_S43_bc43__testmultiplegenomes.RAST.CDS.1146 or Lelliottia_amnigena_S43_bc43__testmultiplegenomes.RAST.CDS.1145 or Lelliottia_amnigena_S43_bc43__testmultiplegenomes.RAST.CDS.5940 or Lelliottia_amnigena_S43_bc43__testmultiplegenomes.RAST.CDS.5941 or Lelliottia_amnigena_S43_bc43__testmultiplegenomes.RAST.CDS.6423 or Lelliottia_amnigena_S43_bc43__testmultiplegenomes.RAST.CDS.6422) or (Lelliottia_amnigena_S43_bc43__testmultiplegenomes.RAST.CDS.7789 or Lelliottia_amnigena_S43_bc43__testmultiplegenomes.RAST.CDS.7790) or (Lelliottia_amnigena_S43_bc43__testmultiplegenomes.RAST.CDS.7784 or Lelliottia_amnigena_S43_bc43__testmultiplegenomes.RAST.CDS.7786 or Lelliottia_amnigena_S43_bc43__testmultiplegenomes.RAST.CDS.7785) or (Lelliottia_amnigena_S43_bc43__testmultiplegenomes.RAST.CDS.1147 or Lelliottia_amnigena_S43_bc43__testmultiplegenomes.RAST.CDS.5944 or Lelliottia_amnigena_S43_bc43__testmultiplegenomes.RAST.CDS.6425 or Lelliottia_amnigena_S43_bc43__testmultiplegenomes.RAST.CDS.5945) or (Lelliottia_amnigena_S43_bc43__testmultiplegenomes.RAST.CDS.3153 or Lelliottia_amnigena_S43_bc43__testmultiplegenomes.RAST.CDS.3152) or (Lelliottia_amnigena_S43_bc43__testmultiplegenomes.RAST.CDS.6426 or Lelliottia_amnigena_S43_bc43__testmultiplegenomes.RAST.CDS.1148 or Lelliottia_amnigena_S43_bc43__testmultiplegenomes.RAST.CDS.5943) | -
R_rxn05176: thiosulfate transport via ABC system | ATP [cytosol] + H2O [cytosol] + Thiosulfate [extracellular space] => H+ [cytosol] + ADP [cytosol] + Phosphate [cytosol] + Thiosulfate [cytosol] | several | 3.6.3.25, 7.3.2.d | Lelliottia_amnigena_S43_bc43__testmultiplegenomes.RAST.CDS.2653 | -
R_rxn05177: thiamine transport via ABC system | ATP [cytosol] + H2O [cytosol] + Thiamin [extracellular space] => H+ [cytosol] + ADP [cytosol] + Phosphate [cytosol] + Thiamin [cytosol] | several | 7.6.2.p | (Lelliottia_amnigena_S43_bc43__testmultiplegenomes.RAST.CDS.5622 or Lelliottia_amnigena_S43_bc43__testmultiplegenomes.RAST.CDS.5623) and (Lelliottia_amnigena_S43_bc43__testmultiplegenomes.RAST.CDS.5625 or Lelliottia_amnigena_S43_bc43__testmultiplegenomes.RAST.CDS.5624) and (Lelliottia_amnigena_S43_bc43__testmultiplegenomes.RAST.CDS.5619 or Lelliottia_amnigena_S43_bc43__testmultiplegenomes.RAST.CDS.5621 or Lelliottia_amnigena_S43_bc43__testmultiplegenomes.RAST.CDS.5620) | -
R_rxn09657: Thiamine transporter | H+ [extracellular space] + Thiamin [extracellular space] <=> H+ [cytosol] + Thiamin [cytosol] | several | - | unknown gene | -
R_rxn05181: Glycine betaine transport via ABC system | ATP [cytosol] + H2O [cytosol] + Glycine betaine [extracellular space] => H+ [cytosol] + ADP [cytosol] + Phosphate [cytosol] + Glycine betaine [cytosol] | several | 3.A.1.12.- | Lelliottia_amnigena_S43_bc43__testmultiplegenomes.RAST.CDS.1194 or Lelliottia_amnigena_S43_bc43__testmultiplegenomes.RAST.CDS.1195 or (Lelliottia_amnigena_S43_bc43__testmultiplegenomes.RAST.CDS.1196 or Lelliottia_amnigena_S43_bc43__testmultiplegenomes.RAST.CDS.1197) or Lelliottia_amnigena_S43_bc43__testmultiplegenomes.RAST.CDS.3101 or (Lelliottia_amnigena_S43_bc43__testmultiplegenomes.RAST.CDS.3097 or Lelliottia_amnigena_S43_bc43__testmultiplegenomes.RAST.CDS.3096) or (Lelliottia_amnigena_S43_bc43__testmultiplegenomes.RAST.CDS.3099 or Lelliottia_amnigena_S43_bc43__testmultiplegenomes.RAST.CDS.3098) or Lelliottia_amnigena_S43_bc43__testmultiplegenomes.RAST.CDS.1193 | -